Organism: Aromatoleum aromaticum EbN1, genome GCF_000025965.1 (Betaproteobacteria); 6 of 6 orthologous groups of one pathway present.

- RnfA, Na+-translocating ferredoxin:NAD+ oxidoreductase RNF, RnfA subunit (COG4657; EC 7.2.1.2): EBN1_RS07270 (WP_011237291.1, 193 aa), EBN1_RS13845 (WP_011238587.1, 194 aa)
- RnfB, Na+-translocating ferredoxin:NAD+ oxidoreductase RNF, RnfB subunit (COG2878; EC 7.2.1.2): EBN1_RS07275 (WP_011237292.1, 176 aa), EBN1_RS08270 (WP_011237492.1, 689 aa), EBN1_RS13840 (WP_011238586.1, 183 aa)
- RnfC, Na+-translocating ferredoxin:NAD+ oxidoreductase  RNF, RnfC subunit (COG4656; EC 7.2.1.2): EBN1_RS07280 (WP_011237293.1, 508 aa), EBN1_RS13835 (WP_011238585.1, 547 aa)
- RnfD, Na+-translocating ferredoxin:NAD+ oxidoreductase  RNF, RnfD subunit (COG4658; EC 7.2.1.2): EBN1_RS07285 (WP_011237294.1, 362 aa), EBN1_RS13830 (WP_011238584.1, 335 aa)
- RnfE, Na+-translocating ferredoxin:NAD+ oxidoreductase  RNF, RnfE subunit (COG4660; EC 7.2.1.2): EBN1_RS07295 (WP_011237296.1, 225 aa), EBN1_RS13820 (WP_011238582.1, 232 aa)
- RnfG, Na+-translocating ferredoxin:NAD+ oxidoreductase RNF, RnfG subunit (COG4659; EC 7.2.1.2): EBN1_RS07290 (WP_011237295.1, 211 aa), EBN1_RS13825 (WP_011238583.1, 220 aa)

Pathway or system: Na+-translocating Fd:NADH oxidoreductase.
